MapMan bin: Cellular respiration > oxidative phosphorylation > cytochrome c oxidase complex > core components > component COX5b
Species: Micromonas commoda
Database: MapMan bin assignment (PLAZA 5.0)
Identifier: 2.4.5.1.4
Parent bin: Cellular respiration > oxidative phosphorylation > cytochrome c oxidase complex > core components

Genes assigned to this bin (1):
- MCO13G540
